Purine nucleoside salvage in Actinomadura logoneensis

Class: Purine metabolism. Proteins placed by automatic annotation (unreviewed entries).

Member: purine-nucleoside phosphorylase (EC 2.4.2.1). Genes: DZF91_20565 (A0A372JID6)
  a purine 2'-deoxy-D-ribonucleoside + phosphate = a purine nucleobase + 2-deoxy-alpha-D-ribose 1-phosphate [RHEA:36431]
